Organism: Homo sapiens

Components:
- SERPINF1 (Pigment epithelium-derived factor, UniProt P36955)
- L3MBTL2 (Lethal(3)malignant brain tumor-like protein 2, UniProt Q969R5)
- CIZ1 (Cip1-interacting zinc finger protein, UniProt Q9ULV3)

hu.MAP: huMAP3_00155.1
Evidence: machine learning method evidence used in automatic assertion (ECO:0008004)

Complex: Predicted complex CIZ1-L3MBTL2-SERPINF1
Complex Portal accession: CPX-11957